One subsystem of EMBL GEMs Erwinia toletana DAPP PG 735, a genome-scale metabolic model of Erwinia toletana DAPP PG 735: 49 reactions and 39 genes.
The model file names no subsystems; reactions are grouped by the subsystem or pathway that their identifiers have in BiGG, VMH, KEGG or MetaCyc, so a group may be only a fragment of its pathway.

1. Acetaldehyde reversible transport
   Acetaldehyde [extracellular space] <-> Acetaldehyde [cytosol]
   Genes: none (spontaneous)

2. N-acetyl-D-mannosamine transport via PTS
   Phosphoenolpyruvate [cytosol] + N-Acetyl-D-mannosamine [extracellular space] -> N-Acetyl-D-mannosamine 6-phosphate [cytosol] + Pyruvate [cytosol]
   Genes: WP_017799801.1 and WP_017799802.1 and WP_017799803.1 and WP_017803283.1 and WP_017803284.1

3. N-acetylneuraminate proton symport
   N-Acetylneuraminate [extracellular space] + H+ [extracellular space] -> N-Acetylneuraminate [cytosol] + H+ [cytosol]
   Genes: WP_017799060.1 or WP_017800527.1

4. Adenine transport in via proton symport
   Adenine [extracellular space] + H+ [extracellular space] -> Adenine [cytosol] + H+ [cytosol]
   Genes: WP_017801608.1

5. 2 oxoglutarate reversible transport via symport
   2-Oxoglutarate [extracellular space] + H+ [extracellular space] <-> 2-Oxoglutarate [cytosol] + H+ [cytosol]
   Genes: WP_017803075.1 or WP_026111983.1

6. L alanine reversible transport via proton symport
   L-Alanine [extracellular space] + H+ [extracellular space] <-> L-Alanine [cytosol] + H+ [cytosol]
   Genes: WP_017802531.1

7. ARGtiDF
   L-Arginine [extracellular space] <-> L-Arginine [cytosol]
   Genes: WP_017799584.1

8. Aspartate transport via proton symport (2 H)
   L-Aspartate [extracellular space] + 2 H+ [extracellular space] -> L-Aspartate [cytosol] + 2 H+ [cytosol]
   Genes: WP_017799679.1

9. CO2 transporter via diffusion
   CO2 [extracellular space] <-> CO2 [cytosol]
   Genes: none (spontaneous)

10. Deoxyadenosine transport in via proton symport
   Deoxyadenosine [extracellular space] + H+ [extracellular space] -> Deoxyadenosine [cytosol] + H+ [cytosol]
   Genes: WP_017803308.1

11. Deoxycytidine transport in via proton symport
   Deoxycytidine [extracellular space] + H+ [extracellular space] -> Deoxycytidine [cytosol] + H+ [cytosol]
   Genes: WP_017803308.1

12. Deoxyuridine transport in via proton symport
   Deoxyuridine [extracellular space] + H+ [extracellular space] -> Deoxyuridine [cytosol] + H+ [cytosol]
   Genes: WP_017803308.1

13. Ethanolamine transport via diffusion  extracellular
   Ethanolamine [extracellular space] <-> Ethanolamine [cytosol]

14. Formate transport via diffusion
   Formate [extracellular space] <-> Formate [cytosol]
   Genes: WP_017802455.1

15. Fructose transport via PEP:Pyr PTS (f6p generating)
   Phosphoenolpyruvate [cytosol] + D-Fructose [extracellular space] -> D-Fructose 6-phosphate [cytosol] + Pyruvate [cytosol]
   Genes: WP_017799801.1 and WP_017799802.1 and WP_017799803.1 and WP_017803283.1 and WP_017803284.1

16. Fumarate transport via proton symport (2 H)
   Fumarate [extracellular space] + 2 H+ [extracellular space] -> Fumarate [cytosol] + 2 H+ [cytosol]
   Genes: WP_017799679.1

17. D-glucose transport in via proton symport
   D-Glucose [extracellular space] + H+ [extracellular space] -> D-Glucose [cytosol] + H+ [cytosol]
   Genes: WP_026112048.1

18. Glyceraldehyde facilitated diffusion
   D-Glyceraldehyde [extracellular space] <-> D-Glyceraldehyde [cytosol]
   Genes: WP_017801530.1

19. Glycerol transport via channel
   Glycerol [cytosol] <-> Glycerol [extracellular space]
   Genes: WP_017801530.1

20. Glycine reversible transport via proton symport
   Glycine [extracellular space] + H+ [extracellular space] <-> Glycine [cytosol] + H+ [cytosol]
   Genes: WP_017802531.1

21. Guanine reversible transport via proton symport
   Guanine [extracellular space] + H+ [extracellular space] -> Guanine [cytosol] + H+ [cytosol]
   Genes: WP_017801608.1

22. H2O transport via diffusion
   H2O [extracellular space] <-> H2O [cytosol]
   Genes: none (spontaneous)

23. H2St
   Hydrogen sulfide [extracellular space] <-> Hydrogen sulfide [cytosol]
   Genes: none (spontaneous)

24. L-idonate transport via proton symport, reversible, EC 3.6.3
   H+ [extracellular space] + L-Idonate [extracellular space] <-> H+ [cytosol] + L-Idonate [cytosol]
   Genes: WP_040462407.1

25. Potassium reversible transport  via proton symport
   H+ [extracellular space] + Potassium [extracellular space] -> H+ [cytosol] + Potassium [cytosol]
   Genes: WP_017800695.1

26. L lysine reversible transport via proton symport
   H+ [extracellular space] + L-Lysine [extracellular space] -> H+ [cytosol] + L-Lysine [cytosol]
   Genes: WP_017799426.1

27. LYStiDF
   L-Lysine [extracellular space] <-> L-Lysine [cytosol]
   Genes: WP_017799584.1

28. Malate transport via proton symport (2 H)
   2 H+ [extracellular space] + L-Malate [extracellular space] -> 2 H+ [cytosol] + L-Malate [cytosol]
   Genes: WP_017799679.1

29. Maltopentaose transport via ABC system
   ATP [cytosol] + H2O [cytosol] + Maltopentaose [extracellular space] -> ADP [cytosol] + H+ [cytosol] + Maltopentaose [cytosol] + Phosphate [cytosol]
   Genes: WP_017801683.1 and WP_017801684.1 and WP_017801685.1 and WP_017801686.1 and WP_017801687.1

30. Maltotetraose transport via ABC system, EC 3.6.3
   ATP [cytosol] + H2O [cytosol] + Maltotetraose [extracellular space] -> ADP [cytosol] + H+ [cytosol] + Maltotetraose [cytosol] + Phosphate [cytosol]
   Genes: WP_017801683.1 and WP_017801684.1 and WP_017801685.1 and WP_017801686.1 and WP_017801687.1

31. Melibiose transport in via symport
   H+ [extracellular space] + Melibiose [extracellular space] -> H+ [cytosol] + Melibiose [cytosol]
   Genes: WP_017799318.1

32. Sodium proton antiporter  HNA is 11
   Sodium [cytosol] + H+ [extracellular space] -> H+ [cytosol] + Sodium [extracellular space]
   Genes: WP_017799832.1 or WP_017801628.1 or WP_017802075.1

33. Sodium proton antiporter (H:NA is 1.5)
   2 Sodium [cytosol] + 3 H+ [extracellular space] -> 3 H+ [cytosol] + 2 Sodium [extracellular space]
   Genes: WP_017799824.1

34. Ammonia reversible transport
   Ammonium [extracellular space] <-> Ammonium [cytosol]
   Genes: WP_017800952.1 (can also be spontaneous)

35. NMN permease
   NMN [extracellular space] -> NMN [cytosol]
   Genes: WP_017798850.1

36. O2 transport  diffusion
   O2 [extracellular space] <-> O2 [cytosol]
   Genes: none (spontaneous)

37. Ornithine transport via diffusion
   Ornithine [extracellular space] <-> Ornithine [cytosol]
   Genes: WP_017799584.1

38. Phosphate reversible transport via symport
   H+ [extracellular space] + Phosphate [extracellular space] <-> H+ [cytosol] + Phosphate [cytosol]
   Genes: WP_040462283.1

39. Pantothenate sodium symporter
   Sodium [extracellular space] + (R)-Pantothenate [extracellular space] <-> Sodium [cytosol] + (R)-Pantothenate [cytosol]
   Genes: WP_017801510.1

40. L proline reversible transport via proton symport
   H+ [extracellular space] + L-Proline [extracellular space] <-> H+ [cytosol] + L-Proline [cytosol]
   Genes: WP_026111490.1

41. Na+/Proline-L symporter
   Sodium [extracellular space] + L-Proline [extracellular space] -> Sodium [cytosol] + L-Proline [cytosol]
   Genes: WP_026111556.1

42. L-serine via sodium symport
   Sodium [extracellular space] + L-Serine [extracellular space] -> Sodium [cytosol] + L-Serine [cytosol]
   Genes: WP_026111729.1

43. SO4t4 2
   2 Sodium [extracellular space] + Sulfate [extracellular space] -> 2 Sodium [cytosol] + Sulfate [cytosol]
   Genes: WP_017803419.1

44. Spermidine transport out via proton antiport
   Spermidine [cytosol] + H+ [extracellular space] -> H+ [cytosol] + Spermidine [extracellular space]
   Genes: WP_026111532.1

45. Succinate transport via proton symport (2 H)
   2 H+ [extracellular space] + Succinate [extracellular space] -> 2 H+ [cytosol] + Succinate [cytosol]
   Genes: WP_017799679.1

46. Succinate transport via proton symport
   H+ [extracellular space] + Succinate [extracellular space] <-> H+ [cytosol] + Succinate [cytosol]
   Genes: WP_026111983.1

47. L-threonine  via sodium symport
   Sodium [extracellular space] + L-Threonine [extracellular space] -> Sodium [cytosol] + L-Threonine [cytosol]
   Genes: WP_026111729.1

48. Urea transport via facilitate diffusion
   Urea [extracellular space] <-> Urea [cytosol]
   Genes: WP_017801530.1

49. Uridine transport in via proton symport
   H+ [extracellular space] + Uridine [extracellular space] -> H+ [cytosol] + Uridine [cytosol]
   Genes: WP_017803308.1

Subsystem: Transport, extracellular